A KEGG organism pathway
Organism: Synechocystis sp. PCC 6803 (Prokaryotes > Bacteria > Cyanobacteriota > Synechocystis)
Genes are placed on KEGG's reference pathway by orthology. The organism may not use every step.

Reactions:
* alpha-Aminopropiononitrile => Alanine. alpha-Aminopropiononitrile + 2 H2O <=> Alanine + Ammonia (R03542, EC 3.5.5.1). Catalysed by nitrilase: merR (sll0784).
* gamma-Amino-gamma-cyanobutanoate => Glutamate. gamma-Amino-gamma-cyanobutanoate + 2 H2O <=> Glutamate + Ammonia (R01887, EC 3.5.5.1). Catalysed by nitrilase: merR.
* L-Asparagine => L-Aspartate. L-Asparagine + H2O <=> L-Aspartate + Ammonia (R00485, EC 3.5.1.1). Catalysed by L-asparaginase: sll0585; L-asparaginase / beta-aspartyl-peptidase: sll0422.
* 3-Cyano-L-alanine => gamma-Glutamyl-beta-cyanoalanine. 3-Cyano-L-alanine + L-Glutamate <=> gamma-Glutamyl-beta-cyanoalanine + H2O (R03970, EC 2.3.2.2). Catalysed by gamma-glutamyltranspeptidase / glutathione hydrolase: ggt (slr1269).
* 3-Aminopropiononitrile => gamma-Glutamyl-beta-aminopropiononitrile. 3-Aminopropiononitrile + L-Glutamate <=> gamma-Glutamyl-beta-aminopropiononitrile + H2O (R03971, EC 2.3.2.2). Catalysed by gamma-glutamyltranspeptidase / glutathione hydrolase: ggt.
* Dhurrin => (S)-4-Hydroxymandelonitrile. Dhurrin + H2O <=> (S)-4-Hydroxymandelonitrile + beta-D-Glucose (R10035, EC 3.2.1.21). Catalysed by beta-glucosidase: bgl (sll1538).
* Glycine <=> L-Serine. 5,10-Methylenetetrahydrofolate + Glycine + H2O <=> Tetrahydrofolate + L-Serine (R00945, EC 2.1.2.1). Catalysed by glycine hydroxymethyltransferase: gylA (sll1931).
* Prunasin => Mandelonitrile. Prunasin + H2O <=> Mandelonitrile + D-Glucose (R02558, EC 3.2.1.21). Catalysed by beta-glucosidase: bgl.
* Amygdalin => Prunasin. Prunasin + D-Glucose <=> Amygdalin + H2O (R02985, EC 3.2.1.21). Catalysed by beta-glucosidase: bgl.
* Lotaustralin => (2R)-2-Hydroxy-2-methylbutanenitrile. Lotaustralin + H2O <=> (2R)-2-Hydroxy-2-methylbutanenitrile + beta-D-Glucose (R10039, EC 3.2.1.21). Catalysed by beta-glucosidase: bgl.
* Linamarin => Acetone cyanohydrin. Linamarin + H2O <=> Acetone cyanohydrin + beta-D-Glucose (R10040, EC 3.2.1.21). Catalysed by beta-glucosidase: bgl.

Compounds on the reference map, across all species:
Ammonia; Glycine; L-Aspartate; L-Serine; L-Phenylalanine; L-Tyrosine; L-Cysteine; L-Asparagine; L-Valine; Glutamate; L-Isoleucine; Formamide; Mandelonitrile; Prunasin; Hydrogen cyanide; Alanine; Linamarin; 3-Cyano-L-alanine; Acetone cyanohydrin; N-Hydroxy-L-tyrosine; (E)-2-Methylpropanal oxime; (S)-4-Hydroxymandelonitrile; (E)-4-Hydroxyphenylacetaldoxime; Dhurrin; 3-Aminopropiononitrile; gamma-Glutamyl-beta-cyanoalanine; alpha-Aminopropiononitrile; gamma-Amino-gamma-cyanobutanoate; gamma-Glutamyl-beta-aminopropiononitrile; Amygdalin; Lotaustralin; N,N-Dihydroxy-L-tyrosine; Phenylacetonitrile; (Z)-Phenylacetaldehyde oxime; (2R)-2-Hydroxy-2-methylbutanenitrile; (E)-2-Methylbutanal oxime; N-Hydroxy-L-phenylalanine; (E)-Phenylacetaldoxime; N,N-Dihydroxy-L-phenylalanine; N-Hydroxy-L-isoleucine; N,N-Dihydroxy-L-isoleucine; (Z)-2-Methylbutanal oxime; N-Hydroxy-L-valine; N,N-Dihydroxy-L-valine; (Z)-2-Methylpropanal oxime

This pathway is Cyanoamino acid metabolism - Synechocystis sp. PCC 6803.
KEGG pathway syn00460
Class: Metabolism > Metabolism of other amino acids

Related pathways:
* Alanine, aspartate and glutamate metabolism; Glycine, serine and threonine metabolism; Cysteine and methionine metabolism; Valine, leucine and isoleucine biosynthesis; Tyrosine metabolism; Phenylalanine metabolism; beta-Alanine metabolism; Selenocompound metabolism; D-Amino acid metabolism; Glutathione metabolism; Nitrogen metabolism

References:
* Maruyama A et al. Beta-cyanoalanine synthase and cysteine synthase from potato: molecular cloning, biochemical characterization, and spatial and hormonal regulation. Plant Mol Biol 46:749-60 (2001) doi:10.1023/A:1011629703784
* Andersen MD et al. Cytochromes P-450 from cassava (Manihot esculenta Crantz) catalyzing the first steps in the biosynthesis of the cyanogenic glucosides linamarin and lotaustralin. Cloning, functional expression in Pichia pastoris, and substrate specificity of the isolated recombinant enzymes. J Biol Chem 275:1966-75 (2000) doi:10.1074/jbc.275.3.1966
* Hickel A et al. Hydroxynitrile lyases: Functions and properties Physiol Plant 98:891-898 (1996) doi:10.1111/j.1399-3054.1996.tb06700.x
